Purine metabolism in Kroppenstedtia pulmonis
Subsystem of 1380685.3 (emmamglass/ProbioticsAndWomensHealth), a genome-scale metabolic model of Kroppenstedtia pulmonis. It holds 82 reactions and 106 genes.
The model file names no subsystems; reactions are grouped by the subsystem or pathway that their identifiers have in BiGG, VMH, KEGG or MetaCyc, so a group may be only a fragment of its pathway.
Identifiers like cfus:CYFUS_007428 are KEGG genes, often of other species, which seem to stand in for this genome's matching genes.

reaction | equation | compartment | EC | gene rule | PMID
rxn16356_c: Urate,Nadh:Oxygen Oxidoreductase (5-Hydroxyisourate Forming) | NADH + Urate + O2 + H+ → NAD + 5-Hydroxyisourate + H2O | cytosol | 1.14.13.113 | cfus:CYFUS_007428 or kgy:EHF36_08190 or slk:SLUN_33665 | -
rxn35444_c: Hydroxyisourate Hydrolase | H2O + 5-Hydroxyisourate ⇌ H+ + 5-Hydroxy-2-oxo-4-ureido-2,5-dihydro-1H-imidazole-5-carboxylate | cytosol | 3.5.2.17 | kpul:GXN76_09805 | -
rxn35436_c: Allantoin Synthetase | 5-Hydroxy-2-oxo-4-ureido-2,5-dihydro-1H-imidazole-5-carboxylate + H+ → Allantoin + CO2 | cytosol | 4.1.1.- | kpul:GXN76_09800 | -
rxn32386_c: Diphosphate 5-Phospho-Alpha-D-Ribosyltransferase | Guanine + PRPP → GMP + PPi + H+ | cytosol | 2.4.2.22, 2.4.2.7, 2.4.2.8 | kpul:GXN76_10710 or kpul:GXN76_06465 or thl:TEH_15350 or ccr:CC_2214 or syf:Synpcc7942_2454 or kpul:GXN76_00585 | -
rxn30908_c: 5'-AMP nucleotidase | H2O + GMP ⇌ Guanosine + Phosphate | cytosol | 3.1.3.5 | keb:GXN75_02720 or bana:BARAN1_0251 or kpul:GXN76_03725 or balt:CFN77_04650 or panc:E2636_11675 or bpum:BW16_04740 | -
rxn32176_c: Guanylate Kinase | ATP + H+ + GMP ⇌ ADP + GDP | cytosol | 2.7.4.8 | kpul:GXN76_09485 | -
rxn32473_c: Atp:Damp Phosphotransferase | dAMP + ATP + H+ ⇌ dADP + ADP | cytosol | 2.7.4.11, 2.7.4.3 | kpul:GXN76_14745 | -
rxn30428_c: 2'-Deoxyadenosine 5'-diphosphate:oxidized-thioredoxin | ADP + trdrd ⇌ H2O + dADP + trdox | cytosol | 1.17.4.1 | kpul:GXN76_00440 or kpul:GXN76_00445 or kpul:GXN76_06705 | -
rxn35439_c: dATP:pyruvate 2-O-phosphotransferase | Phosphoenolpyruvate + H+ + dADP ⇌ Pyruvate + dATP | cytosol | 2.7.1.40 | kpul:GXN76_05335 | -
rxn35442_c: GTP:pyruvate 2-O-phosphotransferase | GDP + Phosphoenolpyruvate + H+ ⇌ Pyruvate + GTP | cytosol | 2.7.1.40 | kpul:GXN76_05335 | -
rxn35430_c: dATP:pyruvate O2-phosphotransferase | Phosphoenolpyruvate + H+ + dGDP ⇌ Pyruvate + dGTP | cytosol | 2.7.1.40 | kpul:GXN76_05335 | -
rxn01352_c: dGTP triphosphohydrolase | dGTP + H2O ⇌ Deoxyguanosine + Triphosphate + H+ | cytosol | 3.1.5.1 | kpul:GXN76_06530 | -
rxn32974_c: 2'-Deoxyguanosine 5'-triphosphate diphosphohydrolase | H2O + dGTP → dGMP + PPi + 2 H+ | cytosol | 3.6.1.-, 3.6.1.19 | kpul:GXN76_05940 or kpul:GXN76_09270 or ntr:B0W44_04475 or gct:GC56T3_0826 or kpul:GXN76_01140 | -
rxn32378_c: 2'-Deoxyguanosine 5'-monophosphate phosphohydrolase | H2O + dGMP → Phosphate + Deoxyguanosine | cytosol | 3.1.3.5 | keb:GXN75_02720 or bana:BARAN1_0251 or kpul:GXN76_03725 or balt:CFN77_04650 or panc:E2636_11675 or bpum:BW16_04740 | -
rxn32939_c: Dgmp Phosphotransferase | ATP + H+ + dGMP ⇌ ADP + dGDP | cytosol | 2.7.4.12, 2.7.4.8 | kpul:GXN76_09485 | -
rxn30429_c: 2'-Deoxyguanosine 5'-diphosphate:oxidized-thioredoxin | GDP + trdrd ⇌ H2O + dGDP + trdox | cytosol | 1.17.4.1 | kpul:GXN76_00440 or kpul:GXN76_00445 or kpul:GXN76_06705 | -
rxn33383_c: Dgdp Phosphotransferase | ATP + dGDP ⇌ ADP + dGTP | cytosol | 2.7.4.6 | kpul:GXN76_07455 | -
rxn31847_c: Dadp Phosphotransferase | ATP + dADP ⇌ ADP + dATP | cytosol | 2.7.4.6 | kpul:GXN76_07455 | -
rxn27685_c: Adenylokinase | ATP + AMP + H+ ⇌ 2 ADP | cytosol | 2.7.4.3 | kpul:GXN76_14745 | -
rxn33490_c: Sulfate Adenylyltransferase | PPi + APS → ATP + Sulfate | cytosol | 2.7.7.4 | azl:AZL_009320 or kpul:GXN76_13035 or apai:APAC_2597 or mno:Mnod_1799 or pmob:HG718_01310 or brk:CWS35_01960 or kpul:GXN76_05260 or nde:NIDE0411 or azz:DEW08_13305 | -
rxn27688_c: Adenylylsulfate Kinase | ATP + APS ⇌ ADP + 3-phosphoadenylylsulfate + H+ | cytosol | 2.7.1.25 | azl:AZL_009320 or kpul:GXN76_08075 or pmob:HG718_01310 or kpul:GXN76_05265 or brk:CWS35_01960 or nde:NIDE0411 or azz:DEW08_13305 | -
rxn33568_c: GTP diphosphohydrolase (diphosphate-forming) | H2O + GTP → PPi + 2 H+ + GMP | cytosol | 3.6.1.19, 3.6.1.8 | kpul:GXN76_05940 or kpul:GXN76_09270 or ntr:B0W44_04475 or gct:GC56T3_0826 or bts:Btus_0079 or kpul:GXN76_01140 | -
rxn03039_c: 1-(5'-Phosphoribosyl)-5-Amino-4-Imidazolecarboxamide:Pyrophosphate Phosphoribosyltransferase | 5-Amino-4-imidazolecarboxyamide + PRPP → AICAR + PPi + H+ | cytosol | 2.4.2.7 | kpul:GXN76_06465 or syf:Synpcc7942_2454 | -
rxn35698_c: 6-N-(1,2-Dicarboxyethyl)Amp Amp-Lyase | SAICAR ⇌ Fumarate + AICAR | cytosol | 4.3.2.2 | splu:LK06_002835 or kpul:GXN76_02585 | -
rxn27708_c: 6-N-(1,2-dicarboxyethyl)AMP AMP-lyase | Adenylosuccinate ⇌ AMP + Fumarate | cytosol | 4.3.2.2 | splu:LK06_002835 or kpul:GXN76_02585 | -
rxn27692_c: 10-Formyltetrahydrofolate:5'-phosphoribosyl-5-amino-4- | 10-Formyltetrahydrofolate + AICAR ⇌ FAICAR + Tetrahydrofolate | cytosol | 2.1.2.3 | kpul:GXN76_02625 | -
rxn32750_c: Phosphoribosylglycinamide Formyltransferase | 10-Formyltetrahydrofolate + GAR ⇌ H+ + Tetrahydrofolate + N-Formyl-GAR | cytosol | 2.1.2.2 | kpul:GXN76_02620 | -
rxn32174_c: Phosphoribosylformylglycinamidine Synthase | N-Formyl-GAR + H2O + ATP + L-Glutamine → ADP + Phosphate + L-Glutamate + H+ + 5'-Phosphoribosylformylglycinamidine | cytosol | 6.3.5.3 | taci:TDSAC_1210 or tnr:Thena_1233 | -
rxn32851_c: Phosphoribosylformylglycinamidine Cyclo-Ligase | 5'-Phosphoribosylformylglycinamidine + ATP ⇌ AIR + ADP + Phosphate + H+ | cytosol | 6.3.3.1 | kpul:GXN76_02615 or clt:CM240_2724 or bpro:PMF13cell1_05378 | -
rxn05114_c: 5-Amino-1-(5-Phospho-D-Ribosyl)Imidazole:Carbon-Dioxide Ligase (Adp-Forming) | ATP + H2CO3 + AIR → 5-phosphoribosyl-5-carboxyaminoimidazole + ADP + Phosphate + 2 H+ | cytosol | 6.3.4.18 | kpul:GXN76_02580 | -
rxn30710_c: IMP 1,2-hydrolase (decyclizing) | FAICAR → H2O + IMP | cytosol | 2.1.2.3, 3.5.4.10 | kpul:GXN76_02625 | -
rxn27686_c: ADENYLOSUCCINATE-SYNTHASE-RXN | L-Aspartate + IMP + GTP → Adenylosuccinate + Phosphate + GDP + 2 H+ | cytosol | 6.3.4.4 | kpul:GXN76_15930 | -
rxn30907_c: 5'-AMP nucleotidase | H2O + IMP ⇌ Inosine + Phosphate | cytosol | 3.1.3.5, 3.1.3.99 | keb:GXN75_02720 or bana:BARAN1_0251 or kpul:GXN76_03725 or balt:CFN77_04650 or panc:E2636_11675 or bpum:BW16_04740 | -
rxn27944_c: IMP dehydrogenase | H2O + NAD + IMP ⇌ NADH + H+ + XMP | cytosol | 1.1.1.205 | carh:EGY05_19705 or tpz:Tph_c08930 or fsu:Fisuc_2452 or kpul:GXN76_00080 or haq:DU484_14375 or tac:Ta0219 or tvo:TVG1445839 | -
rxn27919_c: Gmp Synthetase | ATP + NH3 + XMP → PPi + AMP + 3 H+ + GMP | cytosol | 6.3.4.1, 6.3.5.2 | kpul:GXN76_13535 | -
rxn38134_c: GMP synthase | H2O + ATP + L-Glutamine + XMP → PPi + AMP + L-Glutamate + 3 H+ + GMP | cytosol | 6.3.5.2 | kpul:GXN76_13535 | -
rxn33762_c: Xanthosine 5'-Phosphate Phosphohydrolase | H2O + XMP → Xanthosine + Phosphate | cytosol | 3.1.3.5 | keb:GXN75_02720 or bana:BARAN1_0251 or kpul:GXN76_03725 or balt:CFN77_04650 or panc:E2636_11675 or bpum:BW16_04740 | -
rxn31973_c: 5'-Nucleotidase | H2O + AMP → Adenosine + Phosphate | cytosol | 3.1.3.5 | keb:GXN75_02720 or bana:BARAN1_0251 or kpul:GXN76_03725 or balt:CFN77_04650 or panc:E2636_11675 or bpum:BW16_04740 | -
rxn30188_c: Purine Nucleoside Phosphorylase | Phosphate + Adenosine ⇌ Adenine + Ribose 1-phosphate | cytosol | 2.4.2.1 | kpul:GXN76_07090 or kpul:GXN76_07095 | -
rxn38024_c: ADENPRIBOSYLTRAN-RXN | PRPP + Adenine → PPi + AMP + H+ | cytosol | 2.4.2.7, 2.4.2.8 | kpul:GXN76_06465 or ccr:CC_2214 or syf:Synpcc7942_2454 or kpul:GXN76_00585 | -
rxn01859_c: Deoxyadenosine:orthophosphate ribosyltransferase | Adenine + deoxyribose-1-phosphate → Phosphate + Deoxyadenosine | cytosol | 2.4.2.1 | kpul:GXN76_07090 or kpul:GXN76_07095 | -
rxn01358_c: Inosine:Phosphate Alpha-D-Ribosyltransferase | HYXN + Ribose 1-phosphate → Phosphate + Inosine | cytosol | 2.4.2.1, 2.4.2.15 | kpul:GXN76_07090 or kpul:GXN76_07095 | -
rxn33382_c: Xanthosine:Orthophosphate Ribosyltransferase | XAN + Ribose 1-phosphate → Phosphate + Xanthosine | cytosol | 2.4.2.-, 2.4.2.1 | kpul:GXN76_07090 or kpul:GXN76_07095 | -
rxn30189_c: Purine Nucleoside Phosphorylase | Guanine + Ribose 1-phosphate → Phosphate + Guanosine | cytosol | 2.4.2.1, 2.4.2.15 | kpul:GXN76_07090 or kpul:GXN76_07095 | -
rxn33474_c: 2'-Deoxyadenosine 5'-monophosphate phosphohydrolase | H2O + dAMP → Deoxyadenosine + Phosphate | cytosol | 3.1.3.5 | keb:GXN75_02720 or bana:BARAN1_0251 or kpul:GXN76_03725 or balt:CFN77_04650 or panc:E2636_11675 or bpum:BW16_04740 | -
rxn35429_c: Adenylate Cyclase, Nucleus | ATP → PPi + H+ + cAMP | cytosol | 4.6.1.1 | rga:RGR602_CH00817 or rca:Rcas_3177 or oxy:HCG48_24790 or scn:Solca_2394 or lfs:HFV01_24045 or rhl:LPU83_pLPU83d0820 or bof:FQV39_14950 or oac:Oscil6304_5106 or mmes:MMSR116_21660 or aba:Acid345_2395 or pser:ABRG53_0221 or rbm:TEF_07415 or lbo:LBWT_16550 or arp:NIES39_E02730 or arp:NIES39_A07050 or len:LEP3755_10520 or spkc:KC8_06955 or same:SAMCFNEI73_pA0217 or ter:Tery_3412 or oni:Osc7112_3417 | -
rxn35432_c: Adenosine 3',5'-Phosphate 5'-Nucleotidohydrolase, Nucleus | cAMP + H2O → AMP + H+ | cytosol | 3.1.4.17, 3.1.4.53 | dth:DICTH_1556 | -
rxn35443_c: Guanylate Cyclase, Nucleus | GTP → cGMP + PPi + H+ | cytosol | 4.6.1.1, 4.6.1.2 | rga:RGR602_CH00817 or rca:Rcas_3177 or oxy:HCG48_24790 or scn:Solca_2394 or lfs:HFV01_24045 or rhl:LPU83_pLPU83d0820 or bof:FQV39_14950 or oac:Oscil6304_5106 or mmes:MMSR116_21660 or aba:Acid345_2395 or pser:ABRG53_0221 or rbm:TEF_07415 or lbo:LBWT_16550 or arp:NIES39_E02730 or arp:NIES39_A07050 or len:LEP3755_10520 or spkc:KC8_06955 or same:SAMCFNEI73_pA0217 or ter:Tery_3412 or oni:Osc7112_3417 | -
rxn37546_c: Phosphoribosylaminoimidazole-Succinocarboxamide Synthetase | 5'-Phosphoribosyl-4-carboxy-5-aminoimidazole + ATP + L-Aspartate → SAICAR + ADP + Phosphate + 2 H+ | cytosol | 6.3.2.6 | kpul:GXN76_02590 | -
rxn01446_c: Deoxyguanosine:orthophosphate ribosyltransferase | deoxyribose-1-phosphate + Guanine → Phosphate + Deoxyguanosine | cytosol | 2.4.2.1, 2.4.2.4 | kpul:GXN76_07090 or kpul:GXN76_07095 | -
rxn01985_c: Deoxyinosine:orthophosphate ribosyltransferase | HYXN + deoxyribose-1-phosphate → Deoxyinosine + Phosphate | cytosol | 2.4.2.1, 2.4.2.4 | kpul:GXN76_07090 or kpul:GXN76_07095 | -
rxn19141_c: Allantoinase | (S)-(+)-allantoin + H2O → H+ + Allantoate | cytosol | 3.5.2.5 | kpul:GXN76_09720 | -
rxn33359_c: Allantoate deiminase | Allantoate + H2O + 2 H+ ⇌ Ureidoglycine + CO2 + NH3 | cytosol | 3.5.3.9 | kpul:GXN76_09740 | -
rxn19339_c: 2',3'-Cyclic GMP 3'-nucleotidohydrolase | 2',3'-Cyclic GMP + H2O ⇌ Gp + H+ | cytosol | 3.1.4.16 | kpul:GXN76_01925 | -
rxn17765_c: 3'-nucleotidase (GMP) | H2O + Gp → Phosphate + Guanosine | cytosol | 3.1.3.6 | kpul:GXN76_01925 | -
rxn19338_c: 2',3'-Cyclic AMP 3'-nucleotidohydrolase | 2',3'-Cyclic AMP + H2O ⇌ 3'-AMP + H+ | cytosol | 3.1.4.16 | kpul:GXN76_01925 | -
rxn17763_c: 3'-Adenosine monophosphate phosphohydrolase | H2O + 3'-AMP → Phosphate + Adenosine | cytosol | 3.1.3.6 | kpul:GXN76_01925 | -
rxn33573_c: ATP:IDP phosphotransferase | ATP + IDP ⇌ ADP + ITP | cytosol | 2.7.4.6 | kpul:GXN76_07455 | -
rxn32148_c: Inosine 5'-triphosphate pyrophosphohydrolase | ITP + H2O → PPi + 2 H+ + IMP | cytosol | 3.6.1.-, 3.6.1.19, 3.6.1.8 | kpul:GXN76_05940 or kpul:GXN76_09270 or ntr:B0W44_04475 or gct:GC56T3_0826 or bts:Btus_0079 or kpul:GXN76_01140 | -
rxn14393_c: ATP:ADP phosphatransferase | → | several | - | kpul:GXN76_07455 | - Closed in the default model.
rxn33024_c: Gdp Phosphotransferase | ATP + GDP ⇌ ADP + GTP | cytosol | 2.7.4.6 | kpul:GXN76_07455 | -
rxn02517_c: Atp:Didp Phosphotransferase | dIDP + ATP ⇌ dITP + ADP | cytosol | 2.7.4.6 | kpul:GXN76_07455 | -
rxn02518_c: 2'-Deoxyinosine-5'-triphosphate pyrophosphohydrolase | dITP + H2O → dIMP + PPi + 2 H+ | cytosol | 3.6.1.-, 3.6.1.19 | kpul:GXN76_05940 or kpul:GXN76_09270 or ntr:B0W44_04475 or gct:GC56T3_0826 or kpul:GXN76_01140 | -
rxn35431_c: APS:ATP adenylyltransferase | ATP + APS → AppppA + Sulfate + H+ | cytosol | 2.7.7.53 | mdu:MDUV_43190 | -
rxn00133_c: P1,P4-Bis(5'-Adenosyl)-Tetraphosphate Adenylohydrolase | H2O + AppppA ⇌ ATP + AMP + H+ | cytosol | 3.6.1.17, 3.6.1.61 | pyw:PYWP30_01139 or tco:Theco_2395 | -
rxn35428_c: ADP:ATP adenylyltransferase | ATP + ADP → Phosphate + H+ + AppppA | cytosol | 2.7.7.53 | mdu:MDUV_43190 | -
rxn38233_c: 3.6.4.9-RXN | H2O + ATP → ADP + Phosphate + H+ | cytosol | 3.6.1.15, 3.6.1.3, 3.6.1.5 | clt:CM240_2337 or cmq:B840_02390 or dov:DSCO28_06980 or cthi:THC_1446 or bts:Btus_0079 or kpul:GXN76_14395 or aaxa:NCTC10138_00241 | -
rxn02020_c: P1,P4-Bis(5'-nucleosyl)-tetraphosphate nucleotidohydrolase | XppppX + H2O → H+ + XMP + XTP | cytosol | 3.6.1.17 | pyw:PYWP30_01139 | -
rxn01962_c: XTP pyrophosphohydrolase | XTP + H2O → PPi + 2 H+ + XMP | cytosol | 3.6.1.-, 3.6.1.19, 3.6.1.66 | kpul:GXN76_05940 or kpul:GXN76_09270 or ntr:B0W44_04475 or gct:GC56T3_0826 or kpul:GXN76_01140 | -
rxn32324_c: Bis(5'-Nucleosyl)-Tetraphosphatase (Asymmetrical) | GppppG + H2O → GTP + H+ + GMP | cytosol | 3.6.1.17 | pyw:PYWP30_01139 | -
rxn28100_c: Glutamine Ribosylpyrophosphate 5-Phosphate Amidotransferase | H2O + L-Glutamine + PRPP → PPi + L-Glutamate + H+ + 5-Phosphoribosylamine | cytosol | 2.4.2.14 | kpul:GXN76_02610 | -
rxn27916_c: Phosphoribosylglycinamide Synthetase | Glycine + 5-Phosphoribosylamine + ATP → GAR + ADP + Phosphate + H+ | cytosol | 6.3.4.13 | kpul:GXN76_02635 | -
rxn33256_c: Guanine Deaminase | H2O + H+ + Guanine → NH3 + XAN | cytosol | 3.5.4.3 | kpul:GXN76_09025 or kpul:GXN76_07615 | -
rxn33365_c: Xmp:Pyrophosphate Phosphoribosyltransferase | PRPP + XAN → XMP + PPi + H+ | cytosol | 2.4.2.22, 2.4.2.8 | kpul:GXN76_10710 or thl:TEH_15350 or ccr:CC_2214 or kpul:GXN76_00585 | -
rxn35447_c: URATE-OXIDASE-RXN | H2O + O2 + Urate → H2O2 + 5-Hydroxyisourate | cytosol | 1.7.3.3 | kpul:GXN76_09800 | -
rxn33891_c: ATP Pyrophosphatase | H2O + ATP → PPi + AMP + 2 H+ | cytosol | 3.6.1.8 | bts:Btus_0079 | -
rxn05115_c: 5-carboxyamino-1-(5-phospho-D-ribosyl)imidazole carboxymutase | 5'-Phosphoribosyl-4-carboxy-5-aminoimidazole → H+ + 5-phosphoribosyl-5-carboxyaminoimidazole | cytosol | 5.4.99.18 | kpul:GXN76_02575 | -
rxn32969_c: Hypoxanthine Phosphoribosyltransferase | PRPP + HYXN → PPi + H+ + IMP | cytosol | 2.4.2.8 | ccr:CC_2214 or kpul:GXN76_00585 | -
rxn28560_c: Adp-Ribose Pyrophosphatase | ADPribose + H2O → AMP + 2 H+ + ribose-5-phosphate | cytosol | 3.6.1.-, 3.6.1.13, 3.6.1.21 | kpul:GXN76_07055 | -
rxn33193_c: Gtp Diphosphokinase | ATP + GTP ⇌ AMP + 2 H+ + Guanosine 5'-triphosphate,3'-diphosphate | cytosol | 2.7.6.5 | kpul:GXN76_11920 | -
rxn33412_c: Guanosine-5'-Triphosphate,3'-Diphosphate Pyrophosphatase | Guanosine 5'-triphosphate,3'-diphosphate + H2O → Guanosine 3',5'-bis(diphosphate) + Phosphate + H+ | cytosol | 3.6.1.11, 3.6.1.40 | tav:G4V39_10830 or tid:Thein_0147 | -
rxn33062_c: Guanosine-3',5'-bis(diphosphate) 3'-pyrophosphohydrolase | H2O + Guanosine 3',5'-bis(diphosphate) → PPi + GDP | cytosol | 3.1.7.2 | kpul:GXN76_11920 | -

Genes: cfus:CYFUS_007428, kgy:EHF36_08190, slk:SLUN_33665, kpul:GXN76_10710, thl:TEH_15350, ccr:CC_2214, kpul:GXN76_00585, kpul:GXN76_06465, syf:Synpcc7942_2454, dth:DICTH_1556, kpul:GXN76_02635, kpul:GXN76_06530, kpul:GXN76_14745, kpul:GXN76_15930, azl:AZL_009320, kpul:GXN76_13035, apai:APAC_2597, mno:Mnod_1799, pmob:HG718_01310, brk:CWS35_01960, kpul:GXN76_05260, nde:NIDE0411, azz:DEW08_13305, kpul:GXN76_08075, kpul:GXN76_05265, kpul:GXN76_05940, kpul:GXN76_09270, ntr:B0W44_04475, gct:GC56T3_0826, kpul:GXN76_01140, bts:Btus_0079, kpul:GXN76_02615, clt:CM240_2724, bpro:PMF13cell1_05378, kpul:GXN76_13535, tav:G4V39_10830, tid:Thein_0147, keb:GXN75_02720, bana:BARAN1_0251, kpul:GXN76_03725, balt:CFN77_04650, panc:E2636_11675, bpum:BW16_04740, rga:RGR602_CH00817, rca:Rcas_3177, oxy:HCG48_24790, scn:Solca_2394, lfs:HFV01_24045, rhl:LPU83_pLPU83d0820, bof:FQV39_14950, oac:Oscil6304_5106, mmes:MMSR116_21660, aba:Acid345_2395, pser:ABRG53_0221, rbm:TEF_07415, lbo:LBWT_16550, arp:NIES39_E02730, arp:NIES39_A07050, len:LEP3755_10520, spkc:KC8_06955, same:SAMCFNEI73_pA0217, ter:Tery_3412, oni:Osc7112_3417, kpul:GXN76_02590, kpul:GXN76_09740, carh:EGY05_19705, tpz:Tph_c08930, fsu:Fisuc_2452, kpul:GXN76_00080, haq:DU484_14375, tac:Ta0219, tvo:TVG1445839, kpul:GXN76_00440, kpul:GXN76_00445, kpul:GXN76_06705, kpul:GXN76_07090, kpul:GXN76_07095, kpul:GXN76_05335, kpul:GXN76_09720, kpul:GXN76_01925, kpul:GXN76_07455, mdu:MDUV_43190, clt:CM240_2337, cmq:B840_02390, dov:DSCO28_06980, cthi:THC_1446, kpul:GXN76_14395, aaxa:NCTC10138_00241, splu:LK06_002835, kpul:GXN76_02585, taci:TDSAC_1210, tnr:Thena_1233, pyw:PYWP30_01139, tco:Theco_2395, kpul:GXN76_02610, kpul:GXN76_09025, kpul:GXN76_07615, kpul:GXN76_02580, kpul:GXN76_09800, kpul:GXN76_02575, kpul:GXN76_09805, kpul:GXN76_02625, kpul:GXN76_07055, kpul:GXN76_09485, kpul:GXN76_02620, kpul:GXN76_11920